EMBL GEMs Akkermansia glycaniphila: Anaplerotic Reactions
Organism: Akkermansia glycaniphila
5 reactions and 4 genes.
The model file names no subsystems; reactions are grouped by the subsystem or pathway that their identifiers have in BiGG, VMH, KEGG or MetaCyc, so a group may be only a fragment of its pathway.

1. Malic enzyme (NAD) (ME1), EC 1.1.1.39
   L-Malate + NAD+ -> CO2 + NADH + Pyruvate  (cytosol)
   Genes: WP_067777402.1

2. Malic enzyme (NADP) (ME2), EC 1.1.1.40
   L-Malate + NADP+ -> CO2 + NADPH + Pyruvate  (cytosol)
   Genes: WP_067777402.1

3. Inorganic diphosphatase (PPA), EC 3.6.1.1
   H2O + Diphosphate -> H+ + 2 Phosphate  (cytosol)
   Genes: WP_067777297.1 or WP_083385496.1

4. Inorganic triphosphatase (PPA2), EC 3.6.1.25
   H2O + Inorganic triphosphate -> H+ + Phosphate + Diphosphate  (cytosol)
   Genes: WP_067777297.1 or WP_083385496.1

5. Phosphoenolpyruvate carboxykinase (PPCK), EC 4.1.1.49
   ATP + Oxaloacetate -> ADP + CO2 + Phosphoenolpyruvate  (cytosol)
   Genes: WP_067773123.1

Genes: WP_067777402.1, WP_067777297.1, WP_083385496.1, WP_067773123.1